Protein glycosylation in Pseudarthrobacter siccitolerans

Class: Protein modification. Proteins placed by automatic annotation (unreviewed entries).

Other members. Genes: pmt (ARTSIC4J27_2959, A0A024H553)
